AGORA2 Enterococcus faecalis ERR2221314: Inositol phosphate metabolism
Organism: Enterococcus faecalis ERR2221314
9 reactions and 6 genes.

1. Myo-Inositol 1-Phosphatase (MI1PP), EC 3.1.3.25
   H2O + 1D-myo-inositol 1-phosphate(2-) -> myo-inositol + phosphate  (cytosol)
   Genes: ERR2221314.contigs.RAST.CDS.1985

2. inositol 2 dehydrogenase (INS2D), EC 1.1.1.18
   myo-inositol + NAD+ -> 2-Inosose + H+ + NADH  (cytosol)
   Genes: ERR2221314.contigs.RAST.CDS.1878

3. 2-Inosose dehydratase (2INSD), EC 4.2.1.44
   2-Inosose -> D-2,3-Diketo 4-deoxy-epi-inositol + H2O  (cytosol)
   Genes: ERR2221314.contigs.RAST.CDS.1877

4. D-2,3-Diketo 4-deoxy-epi-inositol dehydratase (DKDID), EC 3.7.1
   D-2,3-Diketo 4-deoxy-epi-inositol + H2O -> 2-deoxy-5-keto-D-gluconic acid + H+  (cytosol)
   Genes: ERR2221314.contigs.RAST.CDS.1882

5. 5-deoxy-glucuronate isomerase (EC 5.3.1.-) (5DGCLURI), EC 5.3.1.30
   5-Deoxy glucuronic acid <-> 2-deoxy-5-keto-D-gluconic acid  (cytosol)
   Genes: ERR2221314.contigs.RAST.CDS.1881

6. 2-Deoxy-5-Keto-D-gluconate kinase (D5KGK), EC 2.7.1.92
   ATP + 2-deoxy-5-keto-D-gluconic acid -> ADP + 6-phosphonato-5-dehydro-2-deoxy-D-gluconate(3-) + H+  (cytosol)
   Genes: ERR2221314.contigs.RAST.CDS.1881 and ERR2221314.contigs.RAST.CDS.1883

7. D-2,3-Dikety 4-deoxy-epi-inisitol dehydratase (DKDID2), EC 3.7.1.22
   D-2,3-Diketo 4-deoxy-epi-inositol + H2O -> 5-Deoxy glucuronic acid + H+  (cytosol)
   Genes: ERR2221314.contigs.RAST.CDS.1882

8. Myo-Inositol 3-Phosphatase (MI3PP), EC 3.1.3.25
   H2O + 1D-myo-inositol 3-phosphate(2-) -> myo-inositol + phosphate  (cytosol)
   Genes: ERR2221314.contigs.RAST.CDS.1985

9. Myo-Inositol 4-Phosphatase (MI4PP), EC 3.1.3.25
   H2O + 1D-myo-inositol 4-phosphate(2-) -> myo-inositol + phosphate  (cytosol)
   Genes: ERR2221314.contigs.RAST.CDS.1985